Adenosylcobalamin biosynthesis in Stakelama tenebrarum

Class: Cofactor biosynthesis. Proteins placed by automatic annotation (unreviewed entries).

Sub-pathway: adenosylcobalamin from cob(II)yrinate a,c-diamide
Step 2 of 7: corrinoid adenosyltransferase (EC 2.5.1.17). Genes: cobO (G5C33_04215, A0A6G6Y3C3), G5C33_18955 (A0A6G6YBG2)
  2 cob(II)alamin + reduced [electron-transfer flavoprotein] + 2 ATP = 2 adenosylcob(III)alamin + 2 triphosphate + oxidized [electron-transfer flavoprotein] + 3 H(+) [RHEA:28671]
  2 cob(II)yrinate a,c diamide + reduced [electron-transfer flavoprotein] + 2 ATP = 2 adenosylcob(III)yrinate a,c-diamide + 2 triphosphate + oxidized [electron-transfer flavoprotein] + 3 H(+) [RHEA:11528]
Step 5 of 7: adenosylcobinamide-phosphate guanylyltransferase (EC 2.7.7.62); adenosylcobinamide kinase (EC 2.7.1.156). Genes: cobU (G5C33_04165, A0A6G6Y3B3)
  adenosylcob(III)inamide phosphate + GTP + H(+) = adenosylcob(III)inamide-GDP + diphosphate [RHEA:22712]
  adenosylcob(III)inamide + ATP = adenosylcob(III)inamide phosphate + ADP + H(+) [RHEA:15769]
  adenosylcob(III)inamide + GTP = adenosylcob(III)inamide phosphate + GDP + H(+) [RHEA:15765]
Step 7 of 7: adenosylcobinamide-GDP ribazoletransferase (EC 2.7.8.26). Genes: cobS (G5C33_04185, A0A6G6Y2C8)
  alpha-ribazole 5'-phosphate + adenosylcob(III)inamide-GDP = adenosylcob(III)alamin 5'-phosphate + GMP + H(+) [RHEA:23560]
  alpha-ribazole + adenosylcob(III)inamide-GDP = adenosylcob(III)alamin + GMP + H(+) [RHEA:16049]

Not placed at a step:
Member: threonine-phosphate decarboxylase (EC 4.1.1.81). Genes: G5C33_04180 (A0A6G6Y2D4)
  O-phospho-L-threonine + H(+) = (R)-1-aminopropan-2-yl phosphate + CO2 [RHEA:11492]
Other members. Genes: cobQ (G5C33_04170, A0A6G6Y2M7), cobD (G5C33_04175, A0A6G6Y2W7)
